# Cell cycle - yeast - Mollisia scopiformis
KEGG pathway psco04111
Organism: Mollisia scopiformis (Eukaryotes > Fungi > Ascomycetes > Leotiomycetes)
Projected from a reference pathway through KEGG orthologs, so not all of it need apply to this organism.
Class: Cellular Processes > Cell growth and death

[Interactions and regulation (reference wiring, genes placed by orthology)]
  LY89DRAFT_654891 [TTK] activates LY89DRAFT_782213 [MAD1] by phosphorylation.
  LY89DRAFT_782213 [MAD1] dissociates from the complex of LY89DRAFT_688475 [MAD2] + LY89DRAFT_690759 [CDC20].
  The complex of LY89DRAFT_688475 [MAD2] + LY89DRAFT_690759 [CDC20] activates the complex of LY89DRAFT_688475 [MAD2] + LY89DRAFT_690759 [CDC20] + LY89DRAFT_646875 [BUB3].
  The complex of LY89DRAFT_688475 [MAD2] + LY89DRAFT_690759 [CDC20] + LY89DRAFT_646875 [BUB3] inhibits the complex of LY89DRAFT_723299 [APC1] group (LY89DRAFT_723299 [APC1], LY89DRAFT_679324 [APC2], LY89DRAFT_780268 [APC3], LY89DRAFT_672835 [APC4], LY89DRAFT_660658 [APC5], LY89DRAFT_405127 [APC6], LY89DRAFT_402142 [APC8], LY89DRAFT_577054 [APC10], LY89DRAFT_726828 [APC11]) + LY89DRAFT_690759 [CDC20].
  The complex of LY89DRAFT_723299 [APC1] group + LY89DRAFT_690759 [CDC20] inhibits LY89DRAFT_578040 [CDH1] by ubiquitination.
  LY89DRAFT_326242 [HRAD1] binds LY89DRAFT_701849 [HRAD17].
  The complex of LY89DRAFT_468228 [SKP1]/LY89DRAFT_684868 [CUL1]/LY89DRAFT_688943 [RBX1] + LY89DRAFT_371620 [CDC4] group (LY89DRAFT_371620 [CDC4], LY89DRAFT_389053 [CDC4], LY89DRAFT_686677 [CDC4], LY89DRAFT_735841 [CDC4]) inhibits LY89DRAFT_295182 [CDC6] by ubiquitination.
  LY89DRAFT_295182 [CDC6] binds LY89DRAFT_695194 [ORC1] group (LY89DRAFT_695194 [ORC1], LY89DRAFT_625151 [ORC2], LY89DRAFT_572219 [ORC3], LY89DRAFT_596455 [ORC4], LY89DRAFT_628822 [ORC5], LY89DRAFT_776790 [ORC6]).
  LY89DRAFT_695194 [ORC1] group binds LY89DRAFT_615251 [MCM5] group (LY89DRAFT_615251 [MCM5], LY89DRAFT_636894 [MCM7], LY89DRAFT_780734 [MCM4], LY89DRAFT_614558 [MCM2], LY89DRAFT_707431 [MCM3], LY89DRAFT_661134 [MCM6]).
  The complex of LY89DRAFT_780627 [BUB1] + LY89DRAFT_646875 [BUB3] activates LY89DRAFT_690759 [CDC20] by phosphorylation.
  LY89DRAFT_646875 [BUB3] activates the complex of LY89DRAFT_688475 [MAD2] + LY89DRAFT_690759 [CDC20] + LY89DRAFT_646875 [BUB3].
  LY89DRAFT_714214 [CHEK2] inhibits LY89DRAFT_666703 [RFX1_2_3], LY89DRAFT_696643 [SSN6] and LY89DRAFT_641643 [TUP1].
  LY89DRAFT_722101 [CDC28] activates LY89DRAFT_790085 [SWI6] by phosphorylation.
  LY89DRAFT_722101 [CDC28] acts indirectly on the complex of LY89DRAFT_433659 [PHO85] + LY89DRAFT_577166 [PCL1].
  LY89DRAFT_722101 [CDC28] activates LY89DRAFT_790085 [SWI6] by phosphorylation.
  LY89DRAFT_722101 [CDC28] activates LY89DRAFT_295182 [CDC6] by phosphorylation.
  LY89DRAFT_582573 [MIH1] activates LY89DRAFT_722101 [CDC28] by dephosphorylation.
  LY89DRAFT_778661 [ESP1] inhibits the complex of LY89DRAFT_639011 [SMC1] + LY89DRAFT_780715 [SCC1] + LY89DRAFT_627320 [STAG1_2].
  LY89DRAFT_714232 [BUB2] inhibits LY89DRAFT_694231 [TEM1].
  LY89DRAFT_37540 [PHO81] inhibits LY89DRAFT_433659 [PHO85].
  LY89DRAFT_37540 [PHO81] is linked to Orthophosphate (relation type not given).
  LY89DRAFT_616940 [CDC45] binds LY89DRAFT_615251 [MCM5] group.
  The complex of LY89DRAFT_663481 [DBF4] + LY89DRAFT_124090 [CDC7] activates LY89DRAFT_615251 [MCM5] group by phosphorylation.
  The complex of LY89DRAFT_468228 [SKP1]/LY89DRAFT_684868 [CUL1]/LY89DRAFT_688943 [RBX1] + LY89DRAFT_731676 [MET30] inhibits LY89DRAFT_587047 [SWE1] by ubiquitination.
  LY89DRAFT_587047 [SWE1] inhibits the complex of LY89DRAFT_722101 [CDC28] + LY89DRAFT_442294 [CLB2] by phosphorylation.
  The complex of LY89DRAFT_722101 [CDC28] + LY89DRAFT_442294 [CLB2] inhibits LY89DRAFT_595728 [SWI5] by phosphorylation.
  LY89DRAFT_595728 [SWI5] induces expression of LY89DRAFT_433659 [PHO85].
  The complex of LY89DRAFT_713947 [HSL1] + LY89DRAFT_679945 [PRMT5] inhibits LY89DRAFT_587047 [SWE1] by phosphorylation.
  The complex of LY89DRAFT_723299 [APC1] group + LY89DRAFT_578040 [CDH1] inhibits LY89DRAFT_442294 [CLB2] by ubiquitination.
  The complex of LY89DRAFT_606326 [DBF2] + LY89DRAFT_684345 [MOB1] activates LY89DRAFT_575746 [CDC14] by phosphorylation.
  LY89DRAFT_575746 [CDC14] activates LY89DRAFT_578040 [CDH1] and LY89DRAFT_595728 [SWI5] by dephosphorylation.

[Genes]
  LY89DRAFT_722101: cell division control protein 2 [K04563; EC 2.7.11.22]
  LY89DRAFT_790085: uncharacterized protein [K06648]
  LY89DRAFT_33754: apses-domain-containing protein [K06647]
  LY89DRAFT_295182: cell division control protein Cdc6 [K02213]
  LY89DRAFT_695194: P-loop containing nucleoside triphosphate hydrolase protein [K02603]
  LY89DRAFT_625151: ORC2-domain-containing protein [K02604]
  LY89DRAFT_572219: uncharacterized protein [K02605]
  LY89DRAFT_596455: P-loop containing nucleoside triphosphate hydrolase protein [K02606]
  LY89DRAFT_628822: uncharacterized protein [K02607]
  LY89DRAFT_776790: uncharacterized protein [K02608]
  LY89DRAFT_614558: MCM-domain-containing protein [K02540; EC 5.6.2.3]
  LY89DRAFT_707431: putative DNA replication licensing factor mcm3 [K02541; EC 5.6.2.3]
  LY89DRAFT_780734: MCM-domain-containing protein [K02212; EC 5.6.2.3]
  LY89DRAFT_615251: MCM-domain-containing protein [K02209; EC 5.6.2.3]
  LY89DRAFT_661134: MCM-domain-containing protein [K02542; EC 5.6.2.3]
  LY89DRAFT_636894: DNA replication licensing factor MCM7 [K02210; EC 5.6.2.3]
  LY89DRAFT_124090: kinase-like protein [K02214; EC 2.7.11.1]
  LY89DRAFT_663481: uncharacterized protein [K02309]
  LY89DRAFT_616940: CDC45-like protein [K06628]
  LY89DRAFT_728274: SRF-type transcription factor [K12412]
  LY89DRAFT_122855: mitogen-activated protein kinase [K04371; EC 2.7.11.24]
  LY89DRAFT_723299: uncharacterized protein [K03348]
  LY89DRAFT_679324: uncharacterized protein [K03349]
  LY89DRAFT_780268: TPR-like protein [K03350]
  LY89DRAFT_672835: uncharacterized protein [K03351]
  LY89DRAFT_660658: uncharacterized protein [K03352]
  LY89DRAFT_405127: cell division cycle protein-like protein [K03353]
  LY89DRAFT_402142: TPR-like protein [K03355]
  LY89DRAFT_577054: anaphase-promoting complex, subunit 10 [K03357]
  LY89DRAFT_726828: RING/U-box [K03358]
  LY89DRAFT_690759: putative WD repeat-containing protein slp1 [K03363]
  LY89DRAFT_468228: E3 ubiquitin ligase SCF complex, Skp subunit [K03094]
  LY89DRAFT_684868: putative Cullin-1 [K03347]
  LY89DRAFT_688943: E3 ubiquitin-protein ligase RBX1 [K03868; EC 2.3.2.32]
  LY89DRAFT_681810: SCF E3 ubiquitin ligase complex F-box protein-like protein grrA [K03360]
  LY89DRAFT_371620: F-box/WD repeat-containing protein-like protein [K03361]
  LY89DRAFT_389053: WD40 repeat-like protein [K03361]
  LY89DRAFT_686677: WD40 repeat-like protein [K03361]
  LY89DRAFT_735841: WD40 repeat-like protein [K03361]
  LY89DRAFT_577166: uncharacterized protein [K06656]
  LY89DRAFT_433659: Pkinase-domain-containing protein [K06655; EC 2.7.11.22]
  LY89DRAFT_37540: SPX-domain-containing protein [K06653]
  LY89DRAFT_723858: uncharacterized protein [K06659]
  LY89DRAFT_654891: kinase-like protein [K08866; EC 2.7.12.1]
  LY89DRAFT_782213: MAD-domain-containing protein [K06679]
  LY89DRAFT_688475: mitotic spindle assembly checkpoint protein MAD2 [K02537]
  LY89DRAFT_780627: uncharacterized protein [K02178; EC 2.7.11.1]
  LY89DRAFT_646875: mitotic checkpoint protein-like protein BUB3 [K02180]
  LY89DRAFT_708423: uncharacterized protein [K02307]
  LY89DRAFT_703354: serine/threonine-protein kinase-like protein chk1 [K02216; EC 2.7.11.1]
  LY89DRAFT_778661: uncharacterized protein [K02365; EC 3.4.22.49]
  LY89DRAFT_599575: protein phosphatase 2A regulatory subunit PR55 [K04354]
  LY89DRAFT_687661: ARM repeat-containing protein [K03456]
  LY89DRAFT_714232: TBC-domain-containing protein [K02179]
  LY89DRAFT_694231: septum-promoting GTP-binding protein 1 [K06682]
  LY89DRAFT_606326: serine/threonine protein kinase-like protein [K06684; EC 2.7.11.-]
  LY89DRAFT_684345: Mob1/phocein [K06685]
  LY89DRAFT_575746: putative tyrosine-protein phosphatase CDC14 [K06639; EC 3.1.3.16, 3.1.3.48]
  LY89DRAFT_595728: uncharacterized protein [K09202]
  LY89DRAFT_578040: WD40 repeat-like protein [K03364]
  LY89DRAFT_442294: A/B/D/E cyclin [K23469]
  LY89DRAFT_582573: Rhodanese-like protein [K02555; EC 3.1.3.48]
  LY89DRAFT_587047: kinase-like protein [K03114; EC 2.7.11.1]
  LY89DRAFT_731676: WD40 repeat-like protein [K10259]
  LY89DRAFT_732634: uncharacterized protein [K18669; EC 2.7.12.1]
  LY89DRAFT_713947: Pkinase-domain-containing protein [K02515; EC 2.7.11.-]
  LY89DRAFT_679945: Skb1 methyltransferase [K02516; EC 2.1.1.320]
  LY89DRAFT_326242: Rad1-domain-containing protein [K02830; EC 3.1.11.2]
  LY89DRAFT_701849: Rad17-domain-containing protein [K06662]
  LY89DRAFT_647814: uncharacterized protein [K11272]
  LY89DRAFT_714214: Pkinase-domain-containing protein [K06641; EC 2.7.11.1]
  LY89DRAFT_666703: uncharacterized protein [K09173]
  LY89DRAFT_696643: TPR-like protein [K06665]
  LY89DRAFT_641643: WD40 repeat-like protein [K06666]
  LY89DRAFT_639011: putative structural maintenance of chromosomes protein 1 [K06636]
  LY89DRAFT_780715: uncharacterized protein [K06670]
  LY89DRAFT_627320: STAG-domain-containing protein [K06671]
  LY89DRAFT_661156: uncharacterized protein [K06672]
  LY89DRAFT_787339: RecF/RecN/SMC N terminal domain-containing protein [K06674]
  LY89DRAFT_649034: putative structural maintenance of chromosomes protein 4 [K06675]
  LY89DRAFT_636779: barren [K06676]
  LY89DRAFT_620076: uncharacterized protein [K06677]
  LY89DRAFT_718185: ARM repeat-containing protein [K06678]
